# Secondary bile acid biosynthesis - Brachybacterium sp. SGAir0954
KEGG pathway brr00121
Organism: Brachybacterium sp. SGAir0954 (Prokaryotes > Bacteria > Actinomycetota > Brachybacterium)
The steps and any description are KEGG's general ones. This genome's genes are matched to them by orthology.
Class: Metabolism > Lipid metabolism

Genes:
- C1N80_03880: acid--CoA ligase [K15868; EC 6.2.1.7]
